Organism: Formivibrio citricus. Proteins placed by automatic annotation (unreviewed entries).

Member: anhydro-N-acetylmuramic acid kinase (EC 2.7.1.170). Genes: anmK (SAMN05660284_01227, A0A1I4Y5F1)
  1,6-anhydro-N-acetyl-beta-muramate + ATP + H2O = N-acetyl-D-muramate 6-phosphate + ADP + H(+) [RHEA:24952]
Member: UDP-N-acetylmuramate L-alanyl-gamma-D-glutamyl-meso-2,6-diaminoheptanedioate ligase (EC 6.3.2.45). Genes: mpl (SAMN05660284_01178, A0A1I4XY51)
  UDP-N-acetyl-alpha-D-muramate + L-alanyl-gamma-D-glutamyl-meso-2,6-diaminopimelate + ATP = UDP-N-acetyl-alpha-D-muramoyl-L-alanyl-gamma-D-glutamyl-meso-2,6-diaminopimelate + ADP + phosphate + H(+) [RHEA:29563]

Pathway: peptidoglycan recycling (cell wall biogenesis) in Formivibrio citricus.
